DUMP biosynthesis in Gossypium raimondii

Class: Pyrimidine metabolism. Proteins placed by automatic annotation (unreviewed entries).

Sub-pathway: dUMP from dCTP (dUTP route)
Step 2 of 2: dUTP diphosphatase (EC 3.6.1.23). Genes: B456_009G203100 (A0A0D2TSX0)
  dUTP + H2O = dUMP + diphosphate + H(+) [RHEA:10248]
